# Peroxisome - Mannheimia granulomatis
KEGG pathway mgra04146
Organism: Mannheimia granulomatis (Prokaryotes > Bacteria > other Gammaproteobacteria > Mannheimia)
The steps and any description are KEGG's general ones. This genome's genes are matched to them by orthology.
Only part of this genome's gene assignments is listed here.
Class: Cellular Processes > Transport and catabolism

Genes
  A4G16_04405: isocitrate dehydrogenase [K00031; EC 1.1.1.42]
  A4G16_05440: long-chain-fatty-acid--CoA ligase [K01897; EC 6.2.1.3]
  A4G16_01385: superoxide dismutase [K04564; EC 1.15.1.1]
